# D-Amino acid metabolism - Lactobacillus amylovorus 30SC
KEGG pathway lai00470
Organism: Lactobacillus amylovorus 30SC (Prokaryotes > Bacteria > Bacilli > Lactobacillus)
Derived from the reference map by orthology, which does not show that the pathway is active here.
Class: Metabolism > Metabolism of other amino acids

[Reactions]
* L-Alanine <=> D-Alanine (R00401, EC 5.1.1.1). Catalysed by alanine racemase: LAC30SC_01260.
* D-Alanine => D-Alanyl-D-alanine. ATP + 2 D-Alanine <=> ADP + Orthophosphate + D-Alanyl-D-alanine (R01150, EC 6.3.2.4). Catalysed by D-alanine-D-alanine ligase: ddl (LAC30SC_00635).
* D-Alanine => O-D-Alanyl-poly(ribitol phosphate). ATP + D-Alanine + Poly(ribitol phosphate) <=> AMP + Diphosphate + O-D-Alanyl-poly(ribitol phosphate) (R02718, EC 6.1.1.13). Catalysed by D-alanine--poly(phosphoribitol) ligase subunit 1: LAC30SC_10390; D-alanine--poly(phosphoribitol) ligase subunit 2: LAC30SC_10380.
* L-Aspartate <=> D-Aspartate (R00491, EC 5.1.1.13). Catalysed by aspartate racemase: LAC30SC_09905.
* D-Glutamine => D-Glutamate. D-Glutamine + H2O <=> D-Glutamate + Ammonia (R01579, EC 3.5.1.2). Catalysed by phosphoribosylformylglycinamidine synthase subunit PurQ / glutaminase: LAC30SC_08450.
* D-Glutamate => UDP-N-acetylmuramoyl-L-alanyl-D-glutamate. ATP + UDP-N-acetylmuramoyl-L-alanine + D-Glutamate <=> ADP + Orthophosphate + UDP-N-acetylmuramoyl-L-alanyl-D-glutamate (R02783, EC 6.3.2.9). Catalysed by UDP-N-acetylmuramoylalanine--D-glutamate ligase: murD (LAC30SC_04030).
* L-Glutamate <=> D-Glutamate (R00260, EC 5.1.1.3). Catalysed by glutamate racemase: LAC30SC_02185.
* LL-2,6-Diaminoheptanedioate <=> meso-2,6-Diaminoheptanedioate (R02735, EC 5.1.1.7). Catalysed by diaminopimelate epimerase: dapF (LAC30SC_04265).
* meso-2,6-Diaminoheptanedioate => L-Lysine. meso-2,6-Diaminoheptanedioate <=> L-Lysine + CO2 (R00451, EC 4.1.1.20). Catalysed by diaminopimelate decarboxylase: LAC30SC_04275.
